L-arabinose degradation via L-ribulose in Diaminobutyricimonas aerilata

Class: Carbohydrate degradation. Proteins placed by automatic annotation (unreviewed entries).

Sub-pathway: D-xylulose 5-phosphate from L-arabinose (bacterial route)
Step 1 of 3: L-arabinose isomerase (EC 5.3.1.4). Genes: araA (CLV46_0604, A0A2M9CGQ3)
  beta-L-arabinopyranose = L-ribulose [RHEA:14821]
Step 2 of 3: ribulokinase (EC 2.7.1.16). Genes: araB (CLV46_0602, A0A2M9CGT8)
  D-ribulose + ATP = D-ribulose 5-phosphate + ADP + H(+) [RHEA:17601]
  L-ribulose + ATP = L-ribulose 5-phosphate + ADP + H(+) [RHEA:22072]
